# Vancomycin resistance - Granulicatella elegans
KEGG pathway geg01502
Organism: Granulicatella elegans (Prokaryotes > Bacteria > Bacilli > Granulicatella)
Derived from the reference map by orthology, which does not show that the pathway is active here.
Class: Human Diseases > Drug resistance: antimicrobial

## Genes
- LK443_05595: D-alanine--D-alanine ligase [K01921; EC 6.3.2.4]
- alr (LK443_05615): alanine racemase [K01775; EC 5.1.1.1]
- LK443_05600: UDP-N-acetylmuramoyl-tripeptide--D-alanyl-D-alanine ligase [K01929; EC 6.3.2.10]
- mraY (LK443_06190): phospho-N-acetylmuramoyl-pentapeptide-transferase [K01000; EC 2.7.8.13]
- murG (LK443_06200): undecaprenyldiphospho-muramoylpentapeptide beta-N-acetylglucosaminyltransferase [K02563; EC 2.4.1.227]
- LK443_05205: M15 family metallopeptidase [K07260; EC 3.4.17.14]
